Pathway: ABC transporters - Rhopalosiphum maidis (corn leaf aphid)
KEGG pathway rmd02010
Organism: Rhopalosiphum maidis (corn leaf aphid) (Eukaryotes > Animals > Insects > other Insecta)
Projected from a reference pathway through KEGG orthologs, so not all of it need apply to this organism.
Class: Environmental Information Processing > Membrane transport

[Genes]
- 113559842: ATP-binding cassette sub-family A member 3-like [K05643]
- Abca3 (113552892): ATP-binding cassette sub-family A member 1 [K05643]
- 113553012: ATP-binding cassette sub-family A member 3-like isoform X1 [K05643]
- 113560926: ATP-binding cassette sub-family A member 5-like isoform X1 [K05648]
- 113559441: ATP-binding cassette sub-family B member 8, mitochondrial [K05655]
- 113561230: ATP-binding cassette sub-family B member 10, mitochondrial [K05657]
- 113554409: multidrug resistance protein 1-like isoform X1 [K05658; EC 7.6.2.2]
- 113555839: multidrug resistance protein 1A-like isoform X1 [K05658; EC 7.6.2.2]
- Hmt-1 (113552210): ATP-binding cassette sub-family B member 6, mitochondrial isoform X1 [K05661]
- ABCB7 (113555764): LOW QUALITY PROTEIN: ATP-binding cassette sub-family B member 7, mitochondrial [K05662]
- MRP (113553801): multidrug resistance-associated protein 1 isoform X1 [K05665; EC 7.6.2.3]
- 113549837: multidrug resistance-associated protein 4-like [K05673]
- 113548765: probable multidrug resistance-associated protein lethal(2)03659 [K05673]
- 113548766: probable multidrug resistance-associated protein lethal(2)03659 [K05673]
- 113548767: probable multidrug resistance-associated protein lethal(2)03659 isoform X1 [K05673]
- 113548769: probable multidrug resistance-associated protein lethal(2)03659 isoform X1 [K05673]
- 113549874: multidrug resistance-associated protein 4-like isoform X1 [K05673]
- 113549890: probable multidrug resistance-associated protein lethal(2)03659 isoform X1 [K05673]
- 113549892: probable multidrug resistance-associated protein lethal(2)03659 [K05673]
- 113559152: probable multidrug resistance-associated protein lethal(2)03659 isoform X1 [K05673]
- 113550113: probable multidrug resistance-associated protein lethal(2)03659 isoform X1 [K05673]
- 113559173: multidrug resistance-associated protein 4-like isoform X1 [K05673]
- 113550166: multidrug resistance-associated protein 4-like isoform X1 [K05673]
- 113550228: multidrug resistance-associated protein 4-like [K05673]
- 113550687: probable multidrug resistance-associated protein lethal(2)03659 isoform X1 [K05673]
- 113558652: probable multidrug resistance-associated protein lethal(2)03659 [K05673]
- 113560844: multidrug resistance-associated protein 7 isoform X1 [K05674]
- Sur (113552392): ATP-binding cassette sub-family C member Sur [K05033]
- ABCD (113552254): LOW QUALITY PROTEIN: ATP-binding cassette sub-family D member 1 [K05676; EC 7.6.2.4]
- 113555918: ATP-binding cassette sub-family D member 3-like [K05677; EC 7.6.2.4]
- 113556179: ATP-binding cassette sub-family D member 3-like [K05677; EC 7.6.2.4]
- 113556079: ATP-binding cassette sub-family G member 1-like [K05679]
- 113553878: ATP-binding cassette sub-family G member 4-like [K05679]
- 113559359: ATP-binding cassette sub-family G member 1-like [K05679]
- 113551887: ATP-binding cassette sub-family G member 4-like isoform X1 [K05679]
- 113548627: ATP-binding cassette sub-family G member 1 [K05679]
- 113561191: ATP-binding cassette sub-family G member 1-like isoform X1 [K05679]
- 113553278: ATP-binding cassette sub-family G member 1-like [K05679]
- 113552836: ATP-binding cassette sub-family G member 4-like isoform X1 [K05679]
- 113552186: ATP-binding cassette sub-family G member 1-like isoform X1 [K05680]
- 113551919: ATP-binding cassette sub-family G member 4-like isoform X1 [K05680]
- 113557369: ATP-binding cassette sub-family G member 4-like isoform X1 [K05680]
- E23 (113555757): ABC transporter G family member 9 isoform X1 [K05681]
- 113550082: LOW QUALITY PROTEIN: ATP-binding cassette sub-family G member 5 [K05683]
- 113550081: ATP-binding cassette sub-family G member 8 [K05684]
